Cobalamin transport and metabolism - Zymomonas mobilis subsp. mobilis CP4 = NRRL B-14023
KEGG pathway zmi04980
Organism: Zymomonas mobilis subsp. mobilis CP4 = NRRL B-14023 (Prokaryotes > Bacteria > Alphaproteobacteria > Zymomonas)
Genes are placed on KEGG's reference pathway by orthology. The organism may not use every step.
Class: Organismal Systems > Digestive system

[Interactions and regulation (reference wiring, genes placed by orthology)]
  ZCP4_1652 [MMAB] activates Cob(II)alamin by binding.

[Genes]
  ZCP4_1652: ATP:cob(I)alamin adenosyltransferase [K00798; EC 2.5.1.17]
  ZCP4_1422: methionine synthase (B12-dependent) [K00548; EC 2.1.1.13]
  ZCP4_1423: methionine synthase (B12-dependent) [K00548; EC 2.1.1.13]
